Organism: Candidatus Entotheonella factor. Proteins placed by automatic annotation (unreviewed entries).

Member: anhydro-N-acetylmuramic acid kinase (EC 2.7.1.170). Genes: anmK (ETSY1_33355, W4LAS5)
  1,6-anhydro-N-acetyl-beta-muramate + ATP + H2O = N-acetyl-D-muramate 6-phosphate + ADP + H(+) [RHEA:24952]

Pathway: 1,6-anhydro-N-acetylmuramate degradation (amino-sugar metabolism) in Candidatus Entotheonella factor.
